Organism: Arthrobacter terricola. Proteins placed by automatic annotation (unreviewed entries).

Member: UDP-glucose--hexose-1-phosphate uridylyltransferase (EC 2.7.7.12). Genes: galT (E1809_10195, A0A4R5KMK7)
  alpha-D-galactose 1-phosphate + UDP-alpha-D-glucose = alpha-D-glucose 1-phosphate + UDP-alpha-D-galactose [RHEA:13989]
Member: UDP-glucose 4-epimerase (EC 5.1.3.2). Genes: galE (E1809_06000, A0A4R5KT98), galE (E1809_00135, A0A4R5KZI5)
  UDP-alpha-D-glucose = UDP-alpha-D-galactose [RHEA:22168]

Pathway: galactose metabolism (carbohydrate metabolism) in Arthrobacter terricola.
